Organism: Pseudomonas laurylsulfatiphila. Proteins placed by automatic annotation (unreviewed entries).

Sub-pathway: L-glutamate from L-proline
Step 2 of 2: L-glutamate gamma-semialdehyde dehydrogenase (EC 1.2.1.88); proline dehydrogenase (EC 1.5.5.2). Genes: putA (CD175_26150, A0A2S6FE40)
  L-glutamate 5-semialdehyde + NAD(+) + H2O = L-glutamate + NADH + 2 H(+) [RHEA:30235]
  L-proline + a quinone = (S)-1-pyrroline-5-carboxylate + a quinol + H(+) [RHEA:23784]

Pathway: L-proline degradation into L-glutamate (amino-acid degradation) in Pseudomonas laurylsulfatiphila.
